A pathway in Equus caballus.

How the pathway is wired:
- APOE binds LDLR (PMID 3283935)
- cholesterol binds LDLR
- cholesterol => cholesterol (catalysed by ROS; PMID 9054771)
- cholesterol => cholesteryl ester (catalysed by LCAT)
- cholesteryl ester -> cholesteryl ester (stimulated by CETP)
- APOC2 stimulates LPL
- TG => (FA, glycerol) (catalysed by LPL)

Also drawn, without a connecting line: cholesterol; HDL; VLDL; IDL; LDL; Chylomicron; oxLDL

Members (9): APOC3, APOC2, LDLR, APOA2, APOE, LCAT, APOA1, LPL, APOB

Compounds: ROS, cholesteryl ester, HDL, cholesterol, TG, FA, LDL, VLDL, glycerol, oxLDL

Pathway name: Lipid particles composition
Organism: Equus caballus. WikiPathways WP3601.
This pathway was inferred from Homo sapiens pathway WP3601.gpml (WP3601_r137976) with a 88.0% conversion rate.
Classified as: lipid metabolic pathway

This particle describes the chemical composition of various lipid particles. See also WP430 for a basic overview of cholesterol synthesis, and for the disease related to the lipoproteins in this pathway see WP4522.

Additional sources
A. Goldberg, Overview of Lipid Metabolism, 2015..

Diagram labels: aka LDL1; aka LDL2
References:
- Steinberg D (1997) Lewis A. Conner Memorial Lecture. Oxidative modification of LDL and atherogenesis. Circulation. PMID 9054771
- Mahley RW (1988) Apolipoprotein E: cholesterol transport protein with expanding role in cell biology. Science. PMID 3283935